Glycolysis in Mycoplasmopsis edwardii

Class: Carbohydrate degradation. Proteins placed by automatic annotation (unreviewed entries).

Sub-pathway: D-glyceraldehyde 3-phosphate and glycerone phosphate from D-glucose
Step 2 of 4: glucose-6-phosphate isomerase (EC 5.3.1.9). Genes: pgi_2 (NCTC10132_00660, A0A3B0PRI8), pgi_1 (NCTC10132_00659, A0A3B0PVD9)
  alpha-D-glucose 6-phosphate = beta-D-fructose 6-phosphate [RHEA:11816]
Step 3 of 4: 6-phosphofructokinase (EC 2.7.1.11). Genes: pfkA (NCTC10132_00842, A0A3B0Q3W6)
  beta-D-fructose 6-phosphate + ATP = beta-D-fructose 1,6-bisphosphate + ADP + H(+) [RHEA:16109]

Sub-pathway: D-glyceraldehyde 3-phosphate from glycerone phosphate
Step 1 of 1: triose-phosphate isomerase (EC 5.3.1.1). Genes: tpiA (NCTC10132_00864, A0A3B0PJS7)
  D-glyceraldehyde 3-phosphate = dihydroxyacetone phosphate [RHEA:18585]

Sub-pathway: pyruvate from D-glyceraldehyde 3-phosphate
Step 3 of 5: phosphoglycerate mutase (2,3-diphosphoglycerate-dependent) (EC 5.4.2.11); phosphoglycerate mutase (2,3-diphosphoglycerate-independent) (EC 5.4.2.12). Genes: pgam_1 (NCTC10132_00326, A0A3B0PJL1)
  (2R)-2-phosphoglycerate = (2R)-3-phosphoglycerate [RHEA:15901]
Step 5 of 5: pyruvate kinase (EC 2.7.1.40). Genes: pyk_2 (NCTC10132_01143, A0A3B0PT43)
  pyruvate + ATP = phosphoenolpyruvate + ADP + H(+) [RHEA:18157]

Not placed at a step:
Other members. Genes: eno_3 (NCTC10132_01384, A0A3B0PMI4), eno_2 (NCTC10132_01383, A0A3B0QEJ9)
